# Pantothenate and CoA biosynthesis - Pseudomyrmex gracilis (graceful twig ant)
KEGG pathway pgc00770
Organism: Pseudomyrmex gracilis (graceful twig ant) (Eukaryotes > Animals > Insects > Hymenoptera)
The steps and any description are KEGG's general ones. This genome's genes are matched to them by orthology.
Class: Metabolism > Metabolism of cofactors and vitamins

Coenzyme A biosynthesis, pantothenate => CoA (module M00120, complete in this genome)
(1) Pantothenate => D-4'-Phosphopantothenate. ATP + Pantothenate <=> ADP + D-4'-Phosphopantothenate (R03018, EC 2.7.1.33). Catalysed by type II pantothenate kinase: fbl (109852323).
(2) D-4'-Phosphopantothenate => (R)-4'-Phosphopantothenoyl-L-cysteine. ATP + D-4'-Phosphopantothenate + L-Cysteine <=> AMP + Diphosphate + (R)-4'-Phosphopantothenoyl-L-cysteine (R04230, EC 6.3.2.51). Catalysed by phosphopantothenate---cysteine ligase (ATP): Ppcs (109858729).
(3) (R)-4'-Phosphopantothenoyl-L-cysteine => Pantetheine 4'-phosphate. (R)-4'-Phosphopantothenoyl-L-cysteine <=> Pantetheine 4'-phosphate + CO2 (R03269, EC 4.1.1.36). Catalysed by phosphopantothenoylcysteine decarboxylase: Ppcdc (109861125).
(4) Pantetheine 4'-phosphate <=> Dephospho-CoA. ATP + Pantetheine 4'-phosphate <=> Diphosphate + Dephospho-CoA (R03035, EC 2.7.7.3). Catalysed by phosphopantetheine adenylyltransferase / dephospho-CoA kinase: Ppat-Dpck (109853663).
(5) Dephospho-CoA => CoA. ATP + Dephospho-CoA <=> ADP + CoA (R00130, EC 2.7.1.24). Catalysed by phosphopantetheine adenylyltransferase / dephospho-CoA kinase: Ppat-Dpck.

Pyrimidine degradation, uracil => beta-alanine, thymine => 3-aminoisobutanoate (module M00046, complete in this genome)
(1) Uracil <=> 5,6-Dihydrouracil. 5,6-Dihydrouracil + NADP+ <=> Uracil + NADPH + H+ (R00978, EC 1.3.1.2). Catalysed by dihydropyrimidine dehydrogenase (NADP+): su(r) (109853586).
(2) 5,6-Dihydrouracil => 3-Ureidopropionate. 5,6-Dihydrouracil + H2O <=> 3-Ureidopropionate (R02269, EC 3.5.2.2). Catalysed by dihydropyrimidinase: CRMP (109858117).
(3) 3-Ureidopropionate => beta-Alanine. 3-Ureidopropionate + H2O <=> beta-Alanine + CO2 + Ammonia (R00905, EC 3.5.1.6). Catalysed by beta-ureidopropionase: pyd3 (109861775).
(4) New starting compound: Thymine => (R)-5,6-Dihydrothymine. (R)-5,6-Dihydrothymine + NADP+ <=> Thymine + NADPH + H+ (R01415, EC 1.3.1.2). Catalysed by dihydropyrimidine dehydrogenase (NADP+): su(r).
(5) (R)-5,6-Dihydrothymine => (R)-3-Ureidoisobutyrate. (R)-5,6-Dihydrothymine + H2O <=> (R)-3-Ureidoisobutyrate (R03055, EC 3.5.2.2). Catalysed by dihydropyrimidinase: CRMP.
(6) (R)-3-Ureidoisobutyrate => (R)-3-Amino-2-methylpropanoate. (R)-3-Ureidoisobutyrate + H2O <=> (R)-3-Amino-2-methylpropanoate + CO2 + Ammonia (R04666, EC 3.5.1.6). Catalysed by beta-ureidopropionase: pyd3.

Further reactions
- L-Valine <=> 3-Methyl-2-oxobutanoic acid. L-Valine + 2-Oxoglutarate <=> 3-Methyl-2-oxobutanoic acid + L-Glutamate (R01214, EC 2.6.1.42). Catalysed by branched-chain amino acid aminotransferase: Bcat (109853236).
- L-Aspartate => beta-Alanine. L-Aspartate <=> beta-Alanine + CO2 (R00489, EC 4.1.1.11). Catalysed by sulfinoalanine decarboxylase / aspartate 1-decarboxylase: black (109859029), 109860485.
- 3-Aminopropanal => beta-Alanine. 3-Aminopropanal + NAD+ + H2O <=> beta-Alanine + NADH + H+ (R00904, EC 1.2.1.3). Catalysed by aldehyde dehydrogenase (NAD+): 109852853, Aldh (109863680).
- Pantetheine => Pantetheine 4'-phosphate. ATP + Pantetheine <=> ADP + Pantetheine 4'-phosphate (R02971, EC 2.7.1.33). Catalysed by type II pantothenate kinase: fbl.
- N-((R)-Pantothenoyl)-L-cysteine => (R)-4'-Phosphopantothenoyl-L-cysteine. ATP + N-((R)-Pantothenoyl)-L-cysteine <=> ADP + (R)-4'-Phosphopantothenoyl-L-cysteine (R04391, EC 2.7.1.33). Catalysed by type II pantothenate kinase: fbl.

Modules complete in this genome
- Pyrimidine degradation, uracil => beta-alanine, thymine => 3-aminoisobutanoate (M00046)
- Coenzyme A biosynthesis, pantothenate => CoA (M00120)
